A KEGG organism pathway
Organism: Polynucleobacter duraquae (Prokaryotes > Bacteria > Betaproteobacteria > Polynucleobacter)
Derived from the reference map by orthology, which does not show that the pathway is active here.

Reactions
  Malonyl-CoA + Acyl-carrier protein => Malonyl-[acyl-carrier protein]. Malonyl-CoA + Acyl-carrier protein <=> CoA + Malonyl-[acyl-carrier protein] (R01626, EC 2.3.1.39). Catalysed by [acyl-carrier-protein] S-malonyltransferase: CL55_00015230.
  Apo-[acyl-carrier protein] => Acyl-carrier protein. CoA + Apo-[acyl-carrier protein] <=> Adenosine 3',5'-bisphosphate + Acyl-carrier protein (R01625, EC 2.7.8.7). Catalysed by holo-[acyl-carrier protein] synthase: CL55_00015120.

Other genes on the map
  CL55_00015210: acyl carrier protein [K02078]

Name of this pathway: Mycolic acid biosynthesis - Polynucleobacter duraquae
KEGG pathway pdq00074
Class: Metabolism > Lipid metabolism
